# Secondary bile acid biosynthesis - Malaciobacter mytili
KEGG pathway amyt00121
Organism: Malaciobacter mytili (Prokaryotes > Bacteria > Campylobacterota > Malaciobacter)
The steps and any description are KEGG's general ones. This genome's genes are matched to them by orthology.
Class: Metabolism > Lipid metabolism

[Genes]
  AMYT_1854: short-chain dehydrogenase/reductase [K00076; EC 1.1.1.159]
